Carbohydrate-active enzymes of one genome, by CAZy family (locus or protein name [GenBank protein]).
Glycoside Hydrolases (GH) in 36 proteins; GlycosylTransferases (GT) in 28 proteins; Carbohydrate Esterases (CE) in 3 proteins; Carbohydrate-Binding Modules (CBM) in 5 proteins

GH1 (1): CK5_16390 [CBL23046.1]
GH2 (2): CK5_11300 [CBL22608.1]; CK5_36690 [CBL24817.1]
GH3 (4): CK5_19830 [CBL23363.1]; CK5_19840 [CBL23364.1]; CK5_07370 [CBL22280.1]; CK5_11310 [CBL22609.1]
GH13 (4): CK5_07060 [CBL22253.1]; CK5_07300 [CBL22273.1]; CK5_14090 [CBL22846.1]; CK5_14400 [CBL22874.1]
GH18 (1): CK5_06180 [CBL22179.1]
GH23 (2): CK5_03160 [CBL21938.1]; CK5_06420 [CBL22199.1]
GH31 (2): CK5_14100 [CBL22847.1]; CK5_13430 [CBL22787.1]
GH32 (1): CK5_18160 [CBL23209.1]
GH36 (1): CK5_15310 [CBL22952.1]
GH42 (2): CK5_36700 [CBL24818.1]; CK5_16410 [CBL23048.1]
GH43 (1): CK5_11370 [CBL22615.1]
GH77 (2): CK5_02910 [CBL21914.1]; CK5_34380 [CBL24624.1]
GH78 (2): CK5_07350 [CBL22278.1]; CK5_11290 [CBL22607.1]
GH94 (1): CK5_31770 [CBL24393.1]
GH95 (1): CK5_27410 (fragment) [CBL24017.1]
GH172 (2): CK5_01060 [CBL21752.1]; CK5_01120 [CBL21757.1]
GH190 (1): CK5_30070 [CBL24245.1]
GHnc (1): CK5_28590 [CBL24117.1]
GT2 (13): CK5_23930 [CBL23714.1]; CK5_01710 [CBL21811.1]; CK5_23970 [CBL23718.1]; CK5_28450 [CBL24103.1]; CK5_30350 [CBL24268.1]; CK5_33800 [CBL24569.1]; CK5_23940 [CBL23715.1]; CK5_23950 [CBL23716.1]; CK5_30370 (fragment) [CBL24269.1]; CK5_30380 [CBL24270.1]; CK5_30820 (fragment) [CBL24308.1]; CK5_30830 (fragment) [CBL24309.1]; CK5_33770 [CBL24567.1]
GT2+GT2 (2): CK5_33710 [CBL24562.1]; CK5_33720 [CBL24563.1]
GT4 (4): CK5_18760 [CBL23266.1]; CK5_28340 [CBL24094.1]; CK5_28350 [CBL24095.1]; CK5_28370 [CBL24096.1]
GT5 (1): CK5_06940 [CBL22243.1]
GT28 (1): CK5_02150 [CBL21846.1]
GT35 (2): CK5_12630 [CBL22715.1]; CK5_22350 [CBL23581.1]
GT51 (1): CK5_34740 [CBL24654.1]
GT119 (4): CK5_06660 [CBL22222.1]; CK5_14430 [CBL22876.1]; CK5_26670 [CBL23959.1]; CK5_26070 [CBL23907.1]
CE4 (2): CK5_13130 [CBL22761.1]; CK5_30210 [CBL24255.1]
CE9 (1): CK5_13120 [CBL22760.1]
CBM48+GH13 (5): CK5_33090 [CBL24510.1]; CK5_13140 [CBL22762.1]; CK5_23620 [CBL23687.1]; CK5_29730 [CBL24215.1]; CK5_34470 [CBL24631.1]

This is Blautia obeum A2-162.